Pathway: Arginine biosynthesis - Staphylococcus devriesei
KEGG pathway sdev00220
Organism: Staphylococcus devriesei (Prokaryotes > Bacteria > Bacilli > Staphylococcus)
Genes are placed on KEGG's reference pathway by orthology. The organism may not use every step.
Class: Metabolism > Amino acid metabolism

Arginine biosynthesis, ornithine => arginine (module M00844, complete in this genome)
1. Carbamoyl phosphate + L-Ornithine => L-Citrulline. Carbamoyl phosphate + L-Ornithine <=> Orthophosphate + L-Citrulline (R01398, EC 2.1.3.3). Catalysed by ornithine carbamoyltransferase: argF (Q2T90_06160), argF (Q2T90_06690).
2. L-Citrulline + L-Aspartate => N-(L-Arginino)succinate. ATP + L-Citrulline + L-Aspartate <=> AMP + Diphosphate + N-(L-Arginino)succinate (R01954, EC 6.3.4.5). Catalysed by argininosuccinate synthase: Q2T90_10065.
3. N-(L-Arginino)succinate => L-Arginine + Fumarate. N-(L-Arginino)succinate <=> Fumarate + L-Arginine (R01086, EC 4.3.2.1). Catalysed by argininosuccinate lyase: argH (Q2T90_10060).

Ornithine-ammonia cycle (module M00978, partly present)
1. Ammonia => L-Glutamine. ATP + L-Glutamate + Ammonia <=> ADP + Orthophosphate + L-Glutamine (R00253, EC 6.3.1.2). Catalysed by glutamine synthetase: glnA (Q2T90_11610).
2. L-Glutamine => Carbamoyl phosphate. 2 ATP + L-Glutamine + HCO3- + H2O <=> 2 ADP + Orthophosphate + L-Glutamate + Carbamoyl phosphate (R00575, EC 6.3.5.5). Catalysed by carbamoyl-phosphate synthase large subunit: carB (Q2T90_11075); carbamoyl-phosphate synthase small subunit: Q2T90_11070.
3. Carbamoyl phosphate => L-Citrulline. Reaction R01398 (argF), as in step 1 of module M00844.
4. L-Citrulline => N-(L-Arginino)succinate. Reaction R01954 (Q2T90_10065), as in step 2 of module M00844.
5. N-(L-Arginino)succinate => L-Arginine. Reaction R01086 (argH), as in step 3 of module M00844.
6. L-Arginine => CO2 + Ammonia. Reaction R13308. No gene is listed for this step.

Further reactions
- L-Glutamate <=> Ammonia. L-Glutamate + NAD+ + H2O <=> 2-Oxoglutarate + Ammonia + NADH + H+ (R00243, EC 1.4.1.2). Catalysed by glutamate dehydrogenase: Q2T90_10050.
- Ammonia <=> Carbamoyl phosphate. ATP + Ammonia + HCO3- <=> ADP + Carbamoyl phosphate + H2O (R00150, EC 2.7.2.2). Catalysed by carbamate kinase: arcC (Q2T90_06155), arcC (Q2T90_06685).
- L-Arginine <=> L-Citrulline. L-Arginine + H2O <=> L-Citrulline + Ammonia (R00552, EC 3.5.3.6). Catalysed by arginine deiminase: arcA (Q2T90_06705), arcA (Q2T90_05695).
- L-Arginine <=> L-Citrulline. 2 L-Arginine + 3 Reduced flavodoxin + 4 Oxygen <=> 2 L-Citrulline + 2 Nitric oxide + 3 Oxidized flavodoxin + 4 H2O (R11711, EC 1.14.14.47). Catalysed by nitric-oxide synthase, bacterial: Q2T90_02680.
- L-Glutamine => Ammonia. L-Glutamine + H2O <=> L-Glutamate + Ammonia (R00256, EC 3.5.1.2, 6.3.5.5). Catalysed by carbamoyl-phosphate synthase large subunit: carB; carbamoyl-phosphate synthase small subunit: Q2T90_11070; phosphoribosylformylglycinamidine synthase subunit PurQ / glutaminase: purQ (Q2T90_10530).
- Urea => Ammonia + HCO3-. Urea + 2 H2O <=> HCO3- + 2 Ammonia (R13420, EC 3.5.1.5). Catalysed by urease subunit alpha: ureC (Q2T90_05950); urease subunit beta: Q2T90_05945; urease subunit gamma: Q2T90_05940.

Modules complete in this genome
- Arginine biosynthesis, ornithine => arginine (M00844)
